Lysine biosynthesis - Rickettsia peacockii
KEGG pathway rpk00300
Organism: Rickettsia peacockii (Prokaryotes > Bacteria > Alphaproteobacteria > Rickettsia)
Projected from a reference pathway through KEGG orthologs, so not all of it need apply to this organism.
Class: Metabolism > Amino acid metabolism

## Lysine biosynthesis, succinyl-DAP pathway, aspartate => lysine (module M00016, partly present)
Step 1: L-Aspartate => 4-Phospho-L-aspartate. ATP + L-Aspartate <=> ADP + 4-Phospho-L-aspartate (R00480, EC 2.7.2.4). Catalysed by aspartate kinase: RPR_03175.
Step 2: 4-Phospho-L-aspartate => L-Aspartate 4-semialdehyde. L-Aspartate 4-semialdehyde + Orthophosphate + NADP+ <=> 4-Phospho-L-aspartate + NADPH + H+ (R02291, EC 1.2.1.11). Catalysed by aspartate-semialdehyde dehydrogenase: RPR_04470.
Step 3: L-Aspartate 4-semialdehyde => (2S,4S)-4-Hydroxy-2,3,4,5-tetrahydrodipicolinate. L-Aspartate 4-semialdehyde + Pyruvate <=> (2S,4S)-4-Hydroxy-2,3,4,5-tetrahydrodipicolinate + H2O (R10147, EC 4.3.3.7). Catalysed by 4-hydroxy-tetrahydrodipicolinate synthase: RPR_05545.
Step 4: (2S,4S)-4-Hydroxy-2,3,4,5-tetrahydrodipicolinate => 2,3,4,5-Tetrahydrodipicolinate. 2,3,4,5-Tetrahydrodipicolinate + NAD+ + H2O <=> (2S,4S)-4-Hydroxy-2,3,4,5-tetrahydrodipicolinate + NADH + H+ (R04198, EC 1.17.1.8). Catalysed by 4-hydroxy-tetrahydrodipicolinate reductase: RPR_01275. Alternatively: 2,3,4,5-Tetrahydrodipicolinate + NADP+ + H2O <=> (2S,4S)-4-Hydroxy-2,3,4,5-tetrahydrodipicolinate + NADPH + H+ (R04199, EC 1.17.1.8). Catalysed by 4-hydroxy-tetrahydrodipicolinate reductase: RPR_01275.
Step 5: 2,3,4,5-Tetrahydrodipicolinate => N-Succinyl-2-L-amino-6-oxoheptanedioate. Succinyl-CoA + 2,3,4,5-Tetrahydrodipicolinate + H2O <=> CoA + N-Succinyl-2-L-amino-6-oxoheptanedioate (R04365, EC 2.3.1.117). Catalysed by 2,3,4,5-tetrahydropyridine-2,6-dicarboxylate N-succinyltransferase: dapD (RPR_02005).
Step 6: N-Succinyl-2-L-amino-6-oxoheptanedioate <=> N-Succinyl-LL-2,6-diaminoheptanedioate. Reaction R04475. No gene is listed for this step.
Step 7: N-Succinyl-LL-2,6-diaminoheptanedioate => LL-2,6-Diaminoheptanedioate. N-Succinyl-LL-2,6-diaminoheptanedioate + H2O <=> Succinate + LL-2,6-Diaminoheptanedioate (R02734, EC 3.5.1.18). Catalysed by succinyl-diaminopimelate desuccinylase: RPR_07630.
Step 8: LL-2,6-Diaminoheptanedioate <=> meso-2,6-Diaminoheptanedioate (R02735, EC 5.1.1.7). Catalysed by diaminopimelate epimerase: dapF (RPR_05640).
Step 9: meso-2,6-Diaminoheptanedioate => L-Lysine. Reaction R00451. No gene is listed for this step.

## Further reactions
* meso-2,6-Diaminoheptanedioate => UDP-N-acetylmuramoyl-L-alanyl-gamma-D-glutamyl-meso-2,6-diaminopimelate. ATP + UDP-N-acetylmuramoyl-L-alanyl-D-glutamate + meso-2,6-Diaminoheptanedioate <=> ADP + Orthophosphate + UDP-N-acetylmuramoyl-L-alanyl-gamma-D-glutamyl-meso-2,6-diaminopimelate (R02788, EC 6.3.2.13). Catalysed by UDP-N-acetylmuramoyl-L-alanyl-D-glutamate--2,6-diaminopimelate ligase: murE (RPR_04130).
* UDP-N-acetylmuramoyl-L-alanyl-gamma-D-glutamyl-meso-2,6-diaminopimelate => UDP-N-acetylmuramoyl-L-alanyl-D-glutamyl-6-carboxy-L-lysyl-D-alanyl-D-alanine. ATP + UDP-N-acetylmuramoyl-L-alanyl-gamma-D-glutamyl-meso-2,6-diaminopimelate + D-Alanyl-D-alanine <=> ADP + Orthophosphate + UDP-N-acetylmuramoyl-L-alanyl-D-glutamyl-6-carboxy-L-lysyl-D-alanyl-D-alanine (R04617, EC 6.3.2.10). Catalysed by UDP-N-acetylmuramoyl-tripeptide--D-alanyl-D-alanine ligase: RPR_04135.
